DTTP biosynthesis in Fusobacterium polymorphum

Class: Pyrimidine metabolism. Proteins placed by automatic annotation (unreviewed entries).

Member: thymidylate synthase (EC 2.1.1.45). Genes: thyA (CBG50_01510, A0A1Z3CES0)
  dUMP + (6R)-5,10-methylene-5,6,7,8-tetrahydrofolate = 7,8-dihydrofolate + dTMP [RHEA:12104]
